Pyridoxine 5'-phosphate biosynthesis in Odobenus rosmarus divergens

Class: Cofactor biosynthesis. Proteins placed by automatic annotation (unreviewed entries).

Sub-pathway: pyridoxine 5'-phosphate from D-erythrose 4-phosphate
Step 3 of 5: phosphoserine transaminase (EC 2.6.1.52). Genes: PSAT1 (A0A2U3VNT9)
  O-phospho-L-serine + 2-oxoglutarate = 3-phosphooxypyruvate + L-glutamate [RHEA:14329]
